Methylamine degradation in Jannaschia faecimaris

Class: One-carbon metabolism. Proteins placed by automatic annotation (unreviewed entries).

Other members. Genes: SAMN05444004_103162 (A0A1H3MU34), SAMN05444004_1392 (A0A1H3UKU0)
